# Fatty acid biosynthesis - Streptococcus constellatus subsp. pharyngis C232
KEGG pathway scon00061
Organism: Streptococcus constellatus subsp. pharyngis C232 (Prokaryotes > Bacteria > Bacilli > Streptococcus)
Projected from a reference pathway through KEGG orthologs, so not all of it need apply to this organism.
Class: Metabolism > Lipid metabolism

## Fatty acid biosynthesis, elongation (module M00083, complete in this genome)
1) Acetyl-[acyl-carrier protein] + Malonyl-[acyl-carrier protein] => Acetoacetyl-[acp]. Acetyl-[acyl-carrier protein] + Malonyl-[acyl-carrier protein] <=> Acetoacetyl-[acp] + CO2 + Acyl-carrier protein (R04355, EC 2.3.1.179). Catalysed by 3-oxoacyl-[acyl-carrier-protein] synthase II: fabF (SCRE_0301).
2) Acetoacetyl-[acp] <=> (3R)-3-Hydroxybutanoyl-[acyl-carrier protein]. (3R)-3-Hydroxybutanoyl-[acyl-carrier protein] + NADP+ <=> Acetoacetyl-[acp] + NADPH + H+ (R04533, EC 1.1.1.100). Catalysed by 3-oxoacyl-[acyl-carrier protein] reductase: fabG (SCRE_0300), fabG1 (SCRE_0534).
3) (3R)-3-Hydroxybutanoyl-[acyl-carrier protein] <=> But-2-enoyl-[acyl-carrier protein]. (3R)-3-Hydroxybutanoyl-[acyl-carrier protein] <=> But-2-enoyl-[acyl-carrier protein] + H2O (R04428, EC 4.2.1.59). Catalysed by 3-hydroxyacyl-[acyl-carrier-protein] dehydratase: fabZ (SCRE_0303).
4) But-2-enoyl-[acyl-carrier protein] <=> Butyryl-[acp]. Butyryl-[acp] + NAD+ <=> But-2-enoyl-[acyl-carrier protein] + NADH + H+ (R04429, EC 1.3.1.9). Catalysed by enoyl-[acyl-carrier protein] reductase II: fabK (SCRE_0298), SCRE_0426.
5) Butyryl-[acp] + Malonyl-[acyl-carrier protein] => 3-Oxohexanoyl-[acp]. Butyryl-[acp] + Malonyl-[acyl-carrier protein] <=> 3-Oxohexanoyl-[acp] + CO2 + Acyl-carrier protein (R04952, EC 2.3.1.179). Catalysed by 3-oxoacyl-[acyl-carrier-protein] synthase II: fabF.
6) 3-Oxohexanoyl-[acp] <=> (3R)-3-Hydroxyhexanoyl-[acyl-carrier protein]. (3R)-3-Hydroxyhexanoyl-[acyl-carrier protein] + NADP+ <=> 3-Oxohexanoyl-[acp] + NADPH + H+ (R04953, EC 1.1.1.100). Catalysed by 3-oxoacyl-[acyl-carrier protein] reductase: fabG, fabG1.
7) (3R)-3-Hydroxyhexanoyl-[acyl-carrier protein] <=> trans-Hex-2-enoyl-[acp]. (3R)-3-Hydroxyhexanoyl-[acyl-carrier protein] <=> trans-Hex-2-enoyl-[acp] + H2O (R04954, EC 4.2.1.59). Catalysed by 3-hydroxyacyl-[acyl-carrier-protein] dehydratase: fabZ.
8) trans-Hex-2-enoyl-[acp] <=> Hexanoyl-[acp]. Hexanoyl-[acp] + NAD+ <=> trans-Hex-2-enoyl-[acp] + NADH + H+ (R04955, EC 1.3.1.9). Catalysed by enoyl-[acyl-carrier protein] reductase II: fabK, SCRE_0426.
9) Hexanoyl-[acp] + Malonyl-[acyl-carrier protein] => 3-Oxooctanoyl-[acp]. Hexanoyl-[acp] + Malonyl-[acyl-carrier protein] <=> 3-Oxooctanoyl-[acp] + CO2 + Acyl-carrier protein (R04957, EC 2.3.1.179). Catalysed by 3-oxoacyl-[acyl-carrier-protein] synthase II: fabF.
10) 3-Oxooctanoyl-[acp] <=> (3R)-3-Hydroxyoctanoyl-[acyl-carrier protein]. (3R)-3-Hydroxyoctanoyl-[acyl-carrier protein] + NADP+ <=> 3-Oxooctanoyl-[acp] + NADPH + H+ (R04536, EC 1.1.1.100). Catalysed by 3-oxoacyl-[acyl-carrier protein] reductase: fabG, fabG1.
11) (3R)-3-Hydroxyoctanoyl-[acyl-carrier protein] <=> trans-Oct-2-enoyl-[acp]. (3R)-3-Hydroxyoctanoyl-[acyl-carrier protein] <=> trans-Oct-2-enoyl-[acp] + H2O (R04537, EC 4.2.1.59). Catalysed by 3-hydroxyacyl-[acyl-carrier-protein] dehydratase: fabZ.
12) trans-Oct-2-enoyl-[acp] <=> Octanoyl-[acp]. Octanoyl-[acp] + NAD+ <=> trans-Oct-2-enoyl-[acp] + NADH + H+ (R04958, EC 1.3.1.9). Catalysed by enoyl-[acyl-carrier protein] reductase II: fabK, SCRE_0426.
13) Octanoyl-[acp] + Malonyl-[acyl-carrier protein] => 3-Oxodecanoyl-[acp]. Octanoyl-[acp] + Malonyl-[acyl-carrier protein] <=> 3-Oxodecanoyl-[acp] + CO2 + Acyl-carrier protein (R04960, EC 2.3.1.179). Catalysed by 3-oxoacyl-[acyl-carrier-protein] synthase II: fabF.
14) 3-Oxodecanoyl-[acp] <=> (3R)-3-Hydroxydecanoyl-[acyl-carrier protein]. (3R)-3-Hydroxydecanoyl-[acyl-carrier protein] + NADP+ <=> 3-Oxodecanoyl-[acp] + NADPH (R04534, EC 1.1.1.100). Catalysed by 3-oxoacyl-[acyl-carrier protein] reductase: fabG, fabG1.
15) (3R)-3-Hydroxydecanoyl-[acyl-carrier protein] <=> trans-Dec-2-enoyl-[acp]. (3R)-3-Hydroxydecanoyl-[acyl-carrier protein] <=> trans-Dec-2-enoyl-[acp] + H2O (R04535, EC 4.2.1.59). Catalysed by 3-hydroxyacyl-[acyl-carrier-protein] dehydratase: fabZ.
16) trans-Dec-2-enoyl-[acp] <=> Decanoyl-[acp]. Decanoyl-[acp] + NAD+ <=> trans-Dec-2-enoyl-[acp] + NADH + H+ (R04961, EC 1.3.1.9). Catalysed by enoyl-[acyl-carrier protein] reductase II: fabK, SCRE_0426.
17) Decanoyl-[acp] + Malonyl-[acyl-carrier protein] => 3-Oxododecanoyl-[acp]. Decanoyl-[acp] + Malonyl-[acyl-carrier protein] <=> 3-Oxododecanoyl-[acp] + CO2 + Acyl-carrier protein (R04963, EC 2.3.1.179). Catalysed by 3-oxoacyl-[acyl-carrier-protein] synthase II: fabF.
18) 3-Oxododecanoyl-[acp] <=> (3R)-3-Hydroxydodecanoyl-[acyl-carrier protein]. (3R)-3-Hydroxydodecanoyl-[acyl-carrier protein] + NADP+ <=> 3-Oxododecanoyl-[acp] + NADPH + H+ (R04964, EC 1.1.1.100). Catalysed by 3-oxoacyl-[acyl-carrier protein] reductase: fabG, fabG1.
19) (3R)-3-Hydroxydodecanoyl-[acyl-carrier protein] <=> trans-Dodec-2-enoyl-[acp]. (3R)-3-Hydroxydodecanoyl-[acyl-carrier protein] <=> trans-Dodec-2-enoyl-[acp] + H2O (R04965, EC 4.2.1.59). Catalysed by 3-hydroxyacyl-[acyl-carrier-protein] dehydratase: fabZ.
20) trans-Dodec-2-enoyl-[acp] <=> Dodecanoyl-[acyl-carrier protein]. Dodecanoyl-[acyl-carrier protein] + NAD+ <=> trans-Dodec-2-enoyl-[acp] + NADH + H+ (R04724, EC 1.3.1.9). Catalysed by enoyl-[acyl-carrier protein] reductase II: fabK, SCRE_0426.
21) Dodecanoyl-[acyl-carrier protein] + Malonyl-[acyl-carrier protein] => 3-Oxotetradecanoyl-[acp]. Dodecanoyl-[acyl-carrier protein] + Malonyl-[acyl-carrier protein] <=> 3-Oxotetradecanoyl-[acp] + CO2 + Acyl-carrier protein (R04726, EC 2.3.1.179). Catalysed by 3-oxoacyl-[acyl-carrier-protein] synthase II: fabF.
22) 3-Oxotetradecanoyl-[acp] <=> (3R)-3-Hydroxytetradecanoyl-[acyl-carrier protein]. (3R)-3-Hydroxytetradecanoyl-[acyl-carrier protein] + NADP+ <=> 3-Oxotetradecanoyl-[acp] + NADPH + H+ (R04566, EC 1.1.1.100). Catalysed by 3-oxoacyl-[acyl-carrier protein] reductase: fabG, fabG1.
23) (3R)-3-Hydroxytetradecanoyl-[acyl-carrier protein] <=> trans-Tetradec-2-enoyl-[acp]. (3R)-3-Hydroxytetradecanoyl-[acyl-carrier protein] <=> trans-Tetradec-2-enoyl-[acp] + H2O (R04568, EC 4.2.1.59). Catalysed by 3-hydroxyacyl-[acyl-carrier-protein] dehydratase: fabZ.
24) trans-Tetradec-2-enoyl-[acp] <=> Tetradecanoyl-[acp]. Tetradecanoyl-[acp] + NAD+ <=> trans-Tetradec-2-enoyl-[acp] + NADH + H+ (R04966, EC 1.3.1.9). Catalysed by enoyl-[acyl-carrier protein] reductase II: fabK, SCRE_0426.
25) Tetradecanoyl-[acp] + Malonyl-[acyl-carrier protein] => 3-Oxohexadecanoyl-[acp]. Tetradecanoyl-[acp] + Malonyl-[acyl-carrier protein] <=> 3-Oxohexadecanoyl-[acp] + CO2 + Acyl-carrier protein (R04968, EC 2.3.1.179). Catalysed by 3-oxoacyl-[acyl-carrier-protein] synthase II: fabF.
26) 3-Oxohexadecanoyl-[acp] <=> (3R)-3-Hydroxypalmitoyl-[acyl-carrier protein]. (3R)-3-Hydroxypalmitoyl-[acyl-carrier protein] + NADP+ <=> 3-Oxohexadecanoyl-[acp] + NADPH + H+ (R04543, EC 1.1.1.100). Catalysed by 3-oxoacyl-[acyl-carrier protein] reductase: fabG, fabG1.
27) (3R)-3-Hydroxypalmitoyl-[acyl-carrier protein] <=> trans-Hexadec-2-enoyl-[acp]. (3R)-3-Hydroxypalmitoyl-[acyl-carrier protein] <=> trans-Hexadec-2-enoyl-[acp] + H2O (R04544, EC 4.2.1.59). Catalysed by 3-hydroxyacyl-[acyl-carrier-protein] dehydratase: fabZ.
28) trans-Hexadec-2-enoyl-[acp] <=> Hexadecanoyl-[acp]. Hexadecanoyl-[acp] + NAD+ <=> trans-Hexadec-2-enoyl-[acp] + NADH + H+ (R04969, EC 1.3.1.9). Catalysed by enoyl-[acyl-carrier protein] reductase II: fabK, SCRE_0426.

## Fatty acid biosynthesis, initiation (module M00082, complete in this genome)
1) Acetyl-CoA <=> Malonyl-CoA. ATP + Acetyl-CoA + HCO3- <=> ADP + Orthophosphate + Malonyl-CoA (R00742, EC 6.4.1.2). Catalysed by acetyl-CoA carboxylase, biotin carboxylase subunit: accC (SCRE_0304); acetyl-CoA carboxylase carboxyl transferase subunit alpha: accA (SCRE_0306); acetyl-CoA carboxylase carboxyl transferase subunit beta: accD (SCRE_0305); acetyl-CoA carboxylase biotin carboxyl carrier protein: accB (SCRE_0302).
2) Malonyl-CoA => Malonyl-[acyl-carrier protein]. Malonyl-CoA + Acyl-carrier protein <=> CoA + Malonyl-[acyl-carrier protein] (R01626, EC 2.3.1.39). Catalysed by [acyl-carrier-protein] S-malonyltransferase: fabD (SCRE_0299).
3) From the substrate of step 1: Acetyl-CoA => Acetyl-[acyl-carrier protein]. Reaction R01624. No gene is listed for this step.
4) Acetyl-[acyl-carrier protein] + Malonyl-[acyl-carrier protein] => Acetoacetyl-[acp]. Reaction R04355 (fabF), as in step 1 of module M00083.
Alternative to steps 3-4: Acetyl-CoA + Malonyl-[acyl-carrier protein] => Acetoacetyl-[acp]. Acetyl-CoA + Malonyl-[acyl-carrier protein] <=> Acetoacetyl-[acp] + CoA + CO2 (R10707, EC 2.3.1.180). Catalysed by 3-oxoacyl-[acyl-carrier-protein] synthase III: fabH (SCRE_0296).

## Further reactions
Acyl-[acyl-carrier protein] + Malonyl-[acyl-carrier protein] => 3-Oxoacyl-[acyl-carrier protein]. Acyl-[acyl-carrier protein] + Malonyl-[acyl-carrier protein] <=> 3-Oxoacyl-[acyl-carrier protein] + CO2 + Acyl-carrier protein (R02768, EC 2.3.1.179). Catalysed by 3-oxoacyl-[acyl-carrier-protein] synthase II: fabF.
3-Oxoacyl-[acyl-carrier protein] <=> (3R)-3-Hydroxyacyl-[acyl-carrier protein]. (3R)-3-Hydroxyacyl-[acyl-carrier protein] + NADP+ <=> 3-Oxoacyl-[acyl-carrier protein] + NADPH + H+ (R02767, EC 1.1.1.100). Catalysed by 3-oxoacyl-[acyl-carrier protein] reductase: fabG, fabG1.
(3R)-3-Hydroxyacyl-[acyl-carrier protein] <=> trans-2,3-Dehydroacyl-[acyl-carrier protein]. (3R)-3-Hydroxyacyl-[acyl-carrier protein] <=> trans-2,3-Dehydroacyl-[acyl-carrier protein] + H2O (R10208, EC 4.2.1.59). Catalysed by 3-hydroxyacyl-[acyl-carrier-protein] dehydratase: fabZ.
trans-2,3-Dehydroacyl-[acyl-carrier protein] <=> Acyl-[acyl-carrier protein]. Acyl-[acyl-carrier protein] + NAD+ <=> trans-2,3-Dehydroacyl-[acyl-carrier protein] + NADH + H+ (R01403, EC 1.3.1.9). Catalysed by enoyl-[acyl-carrier protein] reductase II: fabK, SCRE_0426.
Hexadecanoyl-[acp] + Malonyl-[acyl-carrier protein] => 3-Oxostearoyl-[acp]. Hexadecanoyl-[acp] + Malonyl-[acyl-carrier protein] <=> 3-Oxostearoyl-[acp] + Acyl-carrier protein + CO2 (R07762, EC 2.3.1.179). Catalysed by 3-oxoacyl-[acyl-carrier-protein] synthase II: fabF.
3-Oxostearoyl-[acp] <=> (3R)-3-Hydroxyoctadecanoyl-[acyl-carrier protein]. 3-Oxostearoyl-[acp] + NADPH + H+ <=> (3R)-3-Hydroxyoctadecanoyl-[acyl-carrier protein] + NADP+ (R07763, EC 1.1.1.100). Catalysed by 3-oxoacyl-[acyl-carrier protein] reductase: fabG, fabG1.
(3R)-3-Hydroxyoctadecanoyl-[acyl-carrier protein] <=> (2E)-Octadecenoyl-[acp]. (3R)-3-Hydroxyoctadecanoyl-[acyl-carrier protein] <=> (2E)-Octadecenoyl-[acp] + H2O (R07764, EC 2.3.1.-, 4.2.1.-). Catalysed by 3-hydroxyacyl-[acyl-carrier-protein] dehydratase: fabZ.
(2E)-Octadecenoyl-[acp] <=> Octadecanoyl-[acyl-carrier protein]. (2E)-Octadecenoyl-[acp] + NADH + H+ <=> Octadecanoyl-[acyl-carrier protein] + NAD+ (R07765, EC 1.3.1.9). Catalysed by enoyl-[acyl-carrier protein] reductase II: fabK, SCRE_0426.
trans-Dec-2-enoyl-[acp] <=> cis-Dec-3-enoyl-[acp] (R07639, EC 5.3.3.14). Catalysed by trans-2-decenoyl-[acyl-carrier protein] isomerase: phaB (SCRE_0294).

## Modules complete in this genome
Fatty acid biosynthesis, initiation (M00082)
Fatty acid biosynthesis, elongation (M00083)
